Glyoxylate cycle in Erythrobacter mangrovi

Class: Carbohydrate metabolism. Proteins placed by automatic annotation (unreviewed entries).

Sub-pathway: (S)-malate from isocitrate
Step 2 of 2: malate synthase (EC 2.3.3.9). Genes: glcB (HQR01_02555, A0A7D3XHB5)
  glyoxylate + acetyl-CoA + H2O = (S)-malate + CoA + H(+) [RHEA:18181]
